eugenol and isoeugenol biosynthesis

Organism: Olea europaea var. sylvestris
Source: Oeuropaea_sylvestrisCyc enzyme list, placed on PMN pathways by enzyme name (computationally predicted pathway/genome database)

Steps:
1. coniferyl alcohol + acetyl-CoA => coniferyl acetate + coenzyme A (EC 2.3.1.224; RXN-9244)
   enzyme: coniferyl alcohol acetyltransferase, encoded by Oeu055313.1, Oeu057152.1, Oeu038200.1, Oeu050580.1, Oeu010860.1, Oeu010861.1
2. coniferyl acetate + NADPH => isoeugenol + acetate + NADP+ (EC 1.1.1.319; RXN-9246)
   enzyme: Cb-isoeugenol synthase, encoded by Oeu034378.1
3. coniferyl acetate + NADPH => eugenol + acetate + NADP+ (EC 1.1.1.318; RXN-9245)
   enzyme: Eugenol synthase, encoded by Oeu021215.1, Oeu036205.1, Oeu023320.2, Oeu061213.1, Oeu007024.1, Oeu045165.1
   follows step 1

Genes (13): Oeu055313.1, Oeu057152.1, Oeu038200.1, Oeu050580.1, Oeu010860.1, Oeu010861.1, Oeu034378.1, Oeu021215.1, Oeu036205.1, Oeu023320.2, Oeu061213.1, Oeu007024.1, Oeu045165.1

Identifier: PWY-5859
Pathway class: Cinnamate Biosynthesis
Linked pathways: coniferyl alcohol -> phenylpropanoid biosynthesis
Evidence in the reference record: computational

Summary (from the reference record of this pathway):
Eugenol and isoeugenol are scent volatiles of the phenylpropene type that plants emit as attractants and in defense. The phenylpropenes have a phenyl ring with a propenyl side chain derived from coumaryl, coniferyl and sinapyl alcohol which precursors of the lignin biosynthetic pathway [PMID 17912370]. Eugenol has been in the forefront of the spice trade since ancient times, the food-preserving and analgesic properties of eugenol-rich clove has led discoveries of new nations and trade routes. The characteristic scent of basil plant is due to the volatile eugenol, produced by the enzyme eugenol synthase [PMID 17912370]. The antimicrobial properties of neutrophils are shown to be inhibited by eugenol [PMID 18215676]. Different plants emit them in combinations of varying amounts which imparts the distinctive aromas of flowers, in Clarkia the flowers emit an equal mixture of eugenol and isogenol giving them strong scents [PMID 18208524] and in Petunia the flowers emit more isoeugenol and small amounts of eugenol having odor similar to freshly cut herbs. The emission of these scent volatiles are diurnal in Petunia, the maximum being at midnight [PMID 17241449].
